Organism: Aurantiacibacter gangjinensis JCM 15420, genome GCF_001886695.1 (Alphaproteobacteria); 11 of 11 orthologous groups of one pathway present.

- MurA, UDP-N-acetylglucosamine enolpyruvyl transferase (COG0766; EC 2.5.1.7): BMF35_RS10515 (WP_047005900.1, 430 aa)
- MurB, UDP-N-acetylmuramate dehydrogenase (COG0812; 1.3.1.98): BMF35_RS00875 (WP_047006297.1, 318 aa)
- MurC, UDP-N-acetylmuramate-alanine ligase (COG0773; EC 6.3.2.8): BMF35_RS00880 (WP_047006298.1, 477 aa), BMF35_RS08360 (WP_047005552.1, 469 aa)
- MurD, UDP-N-acetylmuramoylalanine-D-glutamate ligase (COG0771; EC 6.3.2.9): BMF35_RS00895 (WP_047006300.1, 454 aa)
- MurE, UDP-N-acetylmuramyl tripeptide synthase (COG0769; EC 6.3.2.13): BMF35_RS00910 (WP_047006303.1, 492 aa)
- MurF, UDP-N-acetylmuramyl pentapeptide synthase (COG0770; EC 6.3.2.10): BMF35_RS00905 (WP_047006302.1, 489 aa)
- Rfe, UDP-N-acetylmuramyl pentapeptide phosphotransferase/UDP-N-acetylglucosamine-1-phosphate transferase (COG0472; EC 2.7.8.13): BMF35_RS00900 (WP_047006301.1, 357 aa)
- MurG, UDP-N-acetylglucosamine:LPS N-acetylglucosamine transferase (COG0707; EC 2.4.1.227): BMF35_RS00885 (WP_047006299.1, 400 aa)
- MurI, Glutamate racemase (COG0796; EC 5.1.1.3): BMF35_RS10675 (WP_047005927.1, 264 aa)
- DdlA, D-alanine-D-alanine ligase (COG1181; EC 6.3.2.4): BMF35_RS00870 (WP_047006296.1, 321 aa), BMF35_RS10200 (WP_047005848.1, 338 aa)
- Alr, Alanine racemase (COG0787; EC 5.1.1.1): BMF35_RS09715 (WP_047005767.1, 352 aa)

Pathway or system: Mureine biosynthesis.
